L-threonine biosynthesis in Methanobrevibacter filiformis

Class: Amino-acid biosynthesis. Proteins placed by automatic annotation (unreviewed entries).

Sub-pathway: L-threonine from L-aspartate
Step 1 of 5: aspartate kinase (EC 2.7.2.4). Genes: ask (MBFIL_01660, A0A166F9J3)
  L-aspartate + ATP = 4-phospho-L-aspartate + ADP [RHEA:23776]
Step 2 of 5: aspartate-semialdehyde dehydrogenase (EC 1.2.1.11). Genes: asd (MBFIL_01630, A0A166CXA8)
  L-aspartate 4-semialdehyde + phosphate + NADP(+) = 4-phospho-L-aspartate + NADPH + H(+) [RHEA:24284]
Step 5 of 5: threonine synthase (EC 4.2.3.1). Genes: thrC (MBFIL_04160, A0A166ET83)
  O-phospho-L-homoserine + H2O = L-threonine + phosphate [RHEA:10840]

Not placed at a step:
Other members. Genes: hom_1 (MBFIL_00620, A0A166CYC0), hom_2 (MBFIL_05820, A0A166DR79)
